maker-scaffold00096-augustus-gene-1.43 targets (part 1 of 4)
Castanea mollissima, PlantRegMap

Genes with the motif in their promoter (4157):
augustus_masked-scaffold00003-abinit-gene-2.10 augustus_masked-scaffold00012-abinit-gene-0.5 augustus_masked-scaffold00012-abinit-gene-2.5 augustus_masked-scaffold00017-abinit-gene-0.6 augustus_masked-scaffold00018-abinit-gene-0.1 augustus_masked-scaffold00018-abinit-gene-1.16 augustus_masked-scaffold00022-abinit-gene-1.4 augustus_masked-scaffold00024-abinit-gene-0.3 augustus_masked-scaffold00028-abinit-gene-1.18 augustus_masked-scaffold00033-abinit-gene-0.7 augustus_masked-scaffold00051-abinit-gene-1.0 augustus_masked-scaffold00062-abinit-gene-1.11 augustus_masked-scaffold00062-abinit-gene-1.2 augustus_masked-scaffold00068-abinit-gene-0.5 augustus_masked-scaffold00073-abinit-gene-1.4 augustus_masked-scaffold00074-abinit-gene-1.9 augustus_masked-scaffold00078-abinit-gene-0.1 augustus_masked-scaffold00092-abinit-gene-1.2 augustus_masked-scaffold00098-abinit-gene-0.10 augustus_masked-scaffold00099-abinit-gene-0.14 augustus_masked-scaffold00101-abinit-gene-0.11 augustus_masked-scaffold00103-abinit-gene-1.2 augustus_masked-scaffold00114-abinit-gene-0.0 augustus_masked-scaffold00123-abinit-gene-0.6 augustus_masked-scaffold00126-abinit-gene-1.0
augustus_masked-scaffold00143-abinit-gene-1.1 augustus_masked-scaffold00146-abinit-gene-0.4 augustus_masked-scaffold00147-abinit-gene-1.5 augustus_masked-scaffold00149-abinit-gene-0.7 augustus_masked-scaffold00149-abinit-gene-1.9 augustus_masked-scaffold00151-abinit-gene-1.4 augustus_masked-scaffold00179-abinit-gene-1.2 augustus_masked-scaffold00195-abinit-gene-1.8 augustus_masked-scaffold00199-abinit-gene-0.12 augustus_masked-scaffold00230-abinit-gene-0.11 augustus_masked-scaffold00245-abinit-gene-0.0 augustus_masked-scaffold00256-abinit-gene-0.3 augustus_masked-scaffold00265-abinit-gene-0.3 augustus_masked-scaffold00271-abinit-gene-1.3 augustus_masked-scaffold00294-abinit-gene-1.10 augustus_masked-scaffold00311-abinit-gene-0.0 augustus_masked-scaffold00318-abinit-gene-1.0 augustus_masked-scaffold00318-abinit-gene-1.7 augustus_masked-scaffold00332-abinit-gene-0.6 augustus_masked-scaffold00332-abinit-gene-0.9 augustus_masked-scaffold00361-abinit-gene-0.4 augustus_masked-scaffold00362-abinit-gene-0.11 augustus_masked-scaffold00367-abinit-gene-0.9 augustus_masked-scaffold00369-abinit-gene-0.4 augustus_masked-scaffold00381-abinit-gene-0.14
augustus_masked-scaffold00412-abinit-gene-0.10 augustus_masked-scaffold00418-abinit-gene-0.15 augustus_masked-scaffold00419-abinit-gene-0.4 augustus_masked-scaffold00423-abinit-gene-0.8 augustus_masked-scaffold00433-abinit-gene-0.9 augustus_masked-scaffold00436-abinit-gene-0.4 augustus_masked-scaffold00444-abinit-gene-1.1 augustus_masked-scaffold00464-abinit-gene-1.1 augustus_masked-scaffold00481-abinit-gene-0.0 augustus_masked-scaffold00494-abinit-gene-0.6 augustus_masked-scaffold00498-abinit-gene-0.0 augustus_masked-scaffold00522-abinit-gene-0.8 augustus_masked-scaffold00539-abinit-gene-1.4 augustus_masked-scaffold00552-abinit-gene-0.1 augustus_masked-scaffold00606-abinit-gene-0.14 augustus_masked-scaffold00614-abinit-gene-0.7 augustus_masked-scaffold00662-abinit-gene-0.3 augustus_masked-scaffold00714-abinit-gene-0.1 augustus_masked-scaffold00717-abinit-gene-0.11 augustus_masked-scaffold00732-abinit-gene-0.7 augustus_masked-scaffold00737-abinit-gene-0.14 augustus_masked-scaffold00739-abinit-gene-0.20 augustus_masked-scaffold00749-abinit-gene-0.7 augustus_masked-scaffold00763-abinit-gene-0.1 augustus_masked-scaffold00771-abinit-gene-0.3
augustus_masked-scaffold00773-abinit-gene-0.8 augustus_masked-scaffold00774-abinit-gene-0.4 augustus_masked-scaffold00777-abinit-gene-0.12 augustus_masked-scaffold00777-abinit-gene-0.3 augustus_masked-scaffold00805-abinit-gene-0.15 augustus_masked-scaffold00849-abinit-gene-0.9 augustus_masked-scaffold00861-abinit-gene-0.10 augustus_masked-scaffold00866-abinit-gene-0.1 augustus_masked-scaffold00872-abinit-gene-0.9 augustus_masked-scaffold00879-abinit-gene-0.8 augustus_masked-scaffold00903-abinit-gene-0.14 augustus_masked-scaffold00922-abinit-gene-0.6 augustus_masked-scaffold00938-abinit-gene-0.7 augustus_masked-scaffold00939-abinit-gene-0.7 augustus_masked-scaffold00961-abinit-gene-0.4 augustus_masked-scaffold00963-abinit-gene-0.0 augustus_masked-scaffold00980-abinit-gene-0.8 augustus_masked-scaffold00985-abinit-gene-0.9 augustus_masked-scaffold01001-abinit-gene-0.3 augustus_masked-scaffold01013-abinit-gene-0.9 augustus_masked-scaffold01048-abinit-gene-0.10 augustus_masked-scaffold01060-abinit-gene-0.1 augustus_masked-scaffold01064-abinit-gene-0.1 augustus_masked-scaffold01070-abinit-gene-0.2 augustus_masked-scaffold01076-abinit-gene-0.3
augustus_masked-scaffold01084-abinit-gene-0.0 augustus_masked-scaffold01096-abinit-gene-0.12 augustus_masked-scaffold01130-abinit-gene-0.2 augustus_masked-scaffold01131-abinit-gene-0.2 augustus_masked-scaffold01144-abinit-gene-0.13 augustus_masked-scaffold01157-abinit-gene-0.13 augustus_masked-scaffold01161-abinit-gene-0.4 augustus_masked-scaffold01178-abinit-gene-0.9 augustus_masked-scaffold01203-abinit-gene-0.13 augustus_masked-scaffold01268-abinit-gene-0.6 augustus_masked-scaffold01286-abinit-gene-0.4 augustus_masked-scaffold01288-abinit-gene-0.3 augustus_masked-scaffold01293-abinit-gene-0.2 augustus_masked-scaffold01325-abinit-gene-0.1 augustus_masked-scaffold01328-abinit-gene-0.4 augustus_masked-scaffold01347-abinit-gene-0.11 augustus_masked-scaffold01347-abinit-gene-0.12 augustus_masked-scaffold01349-abinit-gene-0.6 augustus_masked-scaffold01355-abinit-gene-0.8 augustus_masked-scaffold01394-abinit-gene-0.9 augustus_masked-scaffold01430-abinit-gene-0.9 augustus_masked-scaffold01433-abinit-gene-0.5 augustus_masked-scaffold01491-abinit-gene-0.3 augustus_masked-scaffold01532-abinit-gene-0.6 augustus_masked-scaffold01570-abinit-gene-0.12
augustus_masked-scaffold01577-abinit-gene-0.3 augustus_masked-scaffold01584-abinit-gene-0.11 augustus_masked-scaffold01591-abinit-gene-0.7 augustus_masked-scaffold01593-abinit-gene-0.5 augustus_masked-scaffold01594-abinit-gene-0.2 augustus_masked-scaffold01636-abinit-gene-0.7 augustus_masked-scaffold01652-abinit-gene-0.2 augustus_masked-scaffold01654-abinit-gene-0.5 augustus_masked-scaffold01672-abinit-gene-0.2 augustus_masked-scaffold01687-abinit-gene-0.5 augustus_masked-scaffold01710-abinit-gene-0.3 augustus_masked-scaffold01854-abinit-gene-0.4 augustus_masked-scaffold01860-abinit-gene-0.3 augustus_masked-scaffold01900-abinit-gene-0.8 augustus_masked-scaffold01964-abinit-gene-0.2 augustus_masked-scaffold02014-abinit-gene-0.5 augustus_masked-scaffold02046-abinit-gene-0.6 augustus_masked-scaffold02073-abinit-gene-0.8 augustus_masked-scaffold02074-abinit-gene-0.6 augustus_masked-scaffold02092-abinit-gene-0.14 augustus_masked-scaffold02110-abinit-gene-0.0 augustus_masked-scaffold02111-abinit-gene-0.8 augustus_masked-scaffold02124-abinit-gene-0.2 augustus_masked-scaffold02163-abinit-gene-0.0 augustus_masked-scaffold02175-abinit-gene-0.2
augustus_masked-scaffold02199-abinit-gene-0.13 augustus_masked-scaffold02246-abinit-gene-0.8 augustus_masked-scaffold02273-abinit-gene-0.7 augustus_masked-scaffold02276-abinit-gene-0.3 augustus_masked-scaffold02306-abinit-gene-0.10 augustus_masked-scaffold02314-abinit-gene-0.3 augustus_masked-scaffold02335-abinit-gene-0.1 augustus_masked-scaffold02357-abinit-gene-0.3 augustus_masked-scaffold02392-abinit-gene-0.0 augustus_masked-scaffold02392-abinit-gene-0.3 augustus_masked-scaffold02416-abinit-gene-0.10 augustus_masked-scaffold02429-abinit-gene-0.10 augustus_masked-scaffold02472-abinit-gene-0.7 augustus_masked-scaffold02477-abinit-gene-0.0 augustus_masked-scaffold02500-abinit-gene-0.2 augustus_masked-scaffold02508-abinit-gene-0.9 augustus_masked-scaffold02520-abinit-gene-0.4 augustus_masked-scaffold02541-abinit-gene-0.3 augustus_masked-scaffold02562-abinit-gene-0.5 augustus_masked-scaffold02569-abinit-gene-0.5 augustus_masked-scaffold02573-abinit-gene-0.8 augustus_masked-scaffold02590-abinit-gene-0.0 augustus_masked-scaffold02615-abinit-gene-0.2 augustus_masked-scaffold02672-abinit-gene-0.0 augustus_masked-scaffold02712-abinit-gene-0.5
augustus_masked-scaffold02734-abinit-gene-0.0 augustus_masked-scaffold02749-abinit-gene-0.6 augustus_masked-scaffold02764-abinit-gene-0.1 augustus_masked-scaffold02769-abinit-gene-0.7 augustus_masked-scaffold02778-abinit-gene-0.6 augustus_masked-scaffold02788-abinit-gene-0.3 augustus_masked-scaffold02835-abinit-gene-0.7 augustus_masked-scaffold02836-abinit-gene-0.4 augustus_masked-scaffold02840-abinit-gene-0.0 augustus_masked-scaffold02847-abinit-gene-0.5 augustus_masked-scaffold02886-abinit-gene-0.2 augustus_masked-scaffold02886-abinit-gene-0.6 augustus_masked-scaffold02889-abinit-gene-0.7 augustus_masked-scaffold02900-abinit-gene-0.6 augustus_masked-scaffold02907-abinit-gene-0.9 augustus_masked-scaffold02910-abinit-gene-0.0 augustus_masked-scaffold02924-abinit-gene-0.1 augustus_masked-scaffold02931-abinit-gene-0.6 augustus_masked-scaffold02946-abinit-gene-0.6 augustus_masked-scaffold03030-abinit-gene-0.0 augustus_masked-scaffold03115-abinit-gene-0.4 augustus_masked-scaffold03127-abinit-gene-0.1 augustus_masked-scaffold03181-abinit-gene-0.7 augustus_masked-scaffold03198-abinit-gene-0.4 augustus_masked-scaffold03219-abinit-gene-0.0
augustus_masked-scaffold03304-abinit-gene-0.2 augustus_masked-scaffold03385-abinit-gene-0.1 augustus_masked-scaffold03397-abinit-gene-0.6 augustus_masked-scaffold03425-abinit-gene-0.4 augustus_masked-scaffold03435-abinit-gene-0.3 augustus_masked-scaffold03471-abinit-gene-0.0 augustus_masked-scaffold03480-abinit-gene-0.1 augustus_masked-scaffold03527-abinit-gene-0.2 augustus_masked-scaffold03555-abinit-gene-0.0 augustus_masked-scaffold03577-abinit-gene-0.7 augustus_masked-scaffold03581-abinit-gene-0.1 augustus_masked-scaffold03618-abinit-gene-0.5 augustus_masked-scaffold03659-abinit-gene-0.2 augustus_masked-scaffold03663-abinit-gene-0.0 augustus_masked-scaffold03713-abinit-gene-0.3 augustus_masked-scaffold03758-abinit-gene-0.10 augustus_masked-scaffold03758-abinit-gene-0.4 augustus_masked-scaffold03781-abinit-gene-0.1 augustus_masked-scaffold03785-abinit-gene-0.1 augustus_masked-scaffold03853-abinit-gene-0.0 augustus_masked-scaffold03876-abinit-gene-0.3 augustus_masked-scaffold04021-abinit-gene-0.3 augustus_masked-scaffold04024-abinit-gene-0.3 augustus_masked-scaffold04227-abinit-gene-0.0 augustus_masked-scaffold04304-abinit-gene-0.0
augustus_masked-scaffold04317-abinit-gene-0.1 augustus_masked-scaffold04347-abinit-gene-0.4 augustus_masked-scaffold04386-abinit-gene-0.3 augustus_masked-scaffold04403-abinit-gene-0.0 augustus_masked-scaffold04443-abinit-gene-0.0 augustus_masked-scaffold04492-abinit-gene-0.0 augustus_masked-scaffold04499-abinit-gene-0.2 augustus_masked-scaffold04576-abinit-gene-0.5 augustus_masked-scaffold04643-abinit-gene-0.5 augustus_masked-scaffold04735-abinit-gene-0.4 augustus_masked-scaffold04754-abinit-gene-0.2 augustus_masked-scaffold04766-abinit-gene-0.5 augustus_masked-scaffold04783-abinit-gene-0.0 augustus_masked-scaffold04825-abinit-gene-0.4 augustus_masked-scaffold04856-abinit-gene-0.3 augustus_masked-scaffold04862-abinit-gene-0.3 augustus_masked-scaffold04869-abinit-gene-0.0 augustus_masked-scaffold04952-abinit-gene-0.2 augustus_masked-scaffold04983-abinit-gene-0.5 augustus_masked-scaffold04992-abinit-gene-0.1 augustus_masked-scaffold05007-abinit-gene-0.1 augustus_masked-scaffold05058-abinit-gene-0.7 augustus_masked-scaffold05120-abinit-gene-0.6 augustus_masked-scaffold05156-abinit-gene-0.3 augustus_masked-scaffold05323-abinit-gene-0.5
augustus_masked-scaffold05348-abinit-gene-0.0 augustus_masked-scaffold05351-abinit-gene-0.4 augustus_masked-scaffold05394-abinit-gene-0.0 augustus_masked-scaffold05404-abinit-gene-0.1 augustus_masked-scaffold05441-abinit-gene-0.1 augustus_masked-scaffold05484-abinit-gene-0.2 augustus_masked-scaffold05497-abinit-gene-0.0 augustus_masked-scaffold05569-abinit-gene-0.0 augustus_masked-scaffold05591-abinit-gene-0.0 augustus_masked-scaffold05666-abinit-gene-0.3 augustus_masked-scaffold05722-abinit-gene-0.0 augustus_masked-scaffold05725-abinit-gene-0.0 augustus_masked-scaffold05725-abinit-gene-0.7 augustus_masked-scaffold05795-abinit-gene-0.0 augustus_masked-scaffold05865-abinit-gene-0.1 augustus_masked-scaffold05894-abinit-gene-0.0 augustus_masked-scaffold05921-abinit-gene-0.3 augustus_masked-scaffold05944-abinit-gene-0.6 augustus_masked-scaffold05983-abinit-gene-0.4 augustus_masked-scaffold06030-abinit-gene-0.0 augustus_masked-scaffold06148-abinit-gene-0.2 augustus_masked-scaffold06178-abinit-gene-0.1 augustus_masked-scaffold06186-abinit-gene-0.0 augustus_masked-scaffold06189-abinit-gene-0.4 augustus_masked-scaffold06241-abinit-gene-0.3
augustus_masked-scaffold06247-abinit-gene-0.2 augustus_masked-scaffold06303-abinit-gene-0.1 augustus_masked-scaffold06364-abinit-gene-0.0 augustus_masked-scaffold06374-abinit-gene-0.4 augustus_masked-scaffold06433-abinit-gene-0.3 augustus_masked-scaffold06441-abinit-gene-0.0 augustus_masked-scaffold06462-abinit-gene-0.2 augustus_masked-scaffold06477-abinit-gene-0.5 augustus_masked-scaffold06562-abinit-gene-0.6 augustus_masked-scaffold06564-abinit-gene-0.0 augustus_masked-scaffold06584-abinit-gene-0.2 augustus_masked-scaffold06726-abinit-gene-0.4 augustus_masked-scaffold06918-abinit-gene-0.0 augustus_masked-scaffold06919-abinit-gene-0.1 augustus_masked-scaffold06954-abinit-gene-0.1 augustus_masked-scaffold06963-abinit-gene-0.1 augustus_masked-scaffold06968-abinit-gene-0.5 augustus_masked-scaffold07019-abinit-gene-0.0 augustus_masked-scaffold07128-abinit-gene-0.2 augustus_masked-scaffold07254-abinit-gene-0.3 augustus_masked-scaffold07272-abinit-gene-0.4 augustus_masked-scaffold07324-abinit-gene-0.4 augustus_masked-scaffold07450-abinit-gene-0.0 augustus_masked-scaffold07479-abinit-gene-0.2 augustus_masked-scaffold07503-abinit-gene-0.2
augustus_masked-scaffold07503-abinit-gene-0.3 augustus_masked-scaffold07538-abinit-gene-0.1 augustus_masked-scaffold07538-abinit-gene-0.2 augustus_masked-scaffold07642-abinit-gene-0.2 augustus_masked-scaffold07645-abinit-gene-0.4 augustus_masked-scaffold07907-abinit-gene-0.2 augustus_masked-scaffold07916-abinit-gene-0.2 augustus_masked-scaffold07930-abinit-gene-0.0 augustus_masked-scaffold07974-abinit-gene-0.0 augustus_masked-scaffold07976-abinit-gene-0.0 augustus_masked-scaffold07979-abinit-gene-0.5 augustus_masked-scaffold07987-abinit-gene-0.1 augustus_masked-scaffold07999-abinit-gene-0.0 augustus_masked-scaffold08117-abinit-gene-0.1 augustus_masked-scaffold08156-abinit-gene-0.4 augustus_masked-scaffold08235-abinit-gene-0.0 augustus_masked-scaffold08314-abinit-gene-0.2 augustus_masked-scaffold08317-abinit-gene-0.2 augustus_masked-scaffold08353-abinit-gene-0.0 augustus_masked-scaffold08359-abinit-gene-0.1 augustus_masked-scaffold08404-abinit-gene-0.4 augustus_masked-scaffold08461-abinit-gene-0.2 augustus_masked-scaffold08494-abinit-gene-0.1 augustus_masked-scaffold08554-abinit-gene-0.1 augustus_masked-scaffold08595-abinit-gene-0.3
augustus_masked-scaffold08620-abinit-gene-0.2 augustus_masked-scaffold08711-abinit-gene-0.1 augustus_masked-scaffold08728-abinit-gene-0.5 augustus_masked-scaffold08772-abinit-gene-0.1 augustus_masked-scaffold08836-abinit-gene-0.4 augustus_masked-scaffold08881-abinit-gene-0.7 augustus_masked-scaffold08917-abinit-gene-0.2 augustus_masked-scaffold09093-abinit-gene-0.0 augustus_masked-scaffold09310-abinit-gene-0.0 augustus_masked-scaffold09332-abinit-gene-0.7 augustus_masked-scaffold09416-abinit-gene-0.0 augustus_masked-scaffold09467-abinit-gene-0.1 augustus_masked-scaffold09504-abinit-gene-0.3 augustus_masked-scaffold09570-abinit-gene-0.2 augustus_masked-scaffold09597-abinit-gene-0.0 augustus_masked-scaffold09785-abinit-gene-0.2 augustus_masked-scaffold09801-abinit-gene-0.1 augustus_masked-scaffold09819-abinit-gene-0.4 augustus_masked-scaffold09890-abinit-gene-0.1 augustus_masked-scaffold09941-abinit-gene-0.0 augustus_masked-scaffold09967-abinit-gene-0.1 augustus_masked-scaffold10011-abinit-gene-0.2 augustus_masked-scaffold10063-abinit-gene-0.3 augustus_masked-scaffold10494-abinit-gene-0.3 augustus_masked-scaffold10524-abinit-gene-0.0
augustus_masked-scaffold10530-abinit-gene-0.2 augustus_masked-scaffold10580-abinit-gene-0.3 augustus_masked-scaffold10669-abinit-gene-0.0 augustus_masked-scaffold10767-abinit-gene-0.0 augustus_masked-scaffold10809-abinit-gene-0.1 augustus_masked-scaffold10835-abinit-gene-0.1 augustus_masked-scaffold10851-abinit-gene-0.3 augustus_masked-scaffold10862-abinit-gene-0.5 augustus_masked-scaffold10975-abinit-gene-0.0 augustus_masked-scaffold11055-abinit-gene-0.0 augustus_masked-scaffold11108-abinit-gene-0.5 augustus_masked-scaffold11149-abinit-gene-0.2 augustus_masked-scaffold11250-abinit-gene-0.3 augustus_masked-scaffold11320-abinit-gene-0.4 augustus_masked-scaffold11376-abinit-gene-0.1 augustus_masked-scaffold11397-abinit-gene-0.0 augustus_masked-scaffold11482-abinit-gene-0.2 augustus_masked-scaffold11509-abinit-gene-0.1 augustus_masked-scaffold11570-abinit-gene-0.0 augustus_masked-scaffold11613-abinit-gene-0.2 augustus_masked-scaffold11624-abinit-gene-0.2 augustus_masked-scaffold11642-abinit-gene-0.1 augustus_masked-scaffold11653-abinit-gene-0.1 augustus_masked-scaffold11903-abinit-gene-0.0 augustus_masked-scaffold11930-abinit-gene-0.1
augustus_masked-scaffold12328-abinit-gene-0.0 augustus_masked-scaffold12641-abinit-gene-0.4 augustus_masked-scaffold12691-abinit-gene-0.0 augustus_masked-scaffold12722-abinit-gene-0.2 augustus_masked-scaffold12851-abinit-gene-0.1 augustus_masked-scaffold12953-abinit-gene-0.0 augustus_masked-scaffold12994-abinit-gene-0.1 augustus_masked-scaffold13400-abinit-gene-0.1 augustus_masked-scaffold13422-abinit-gene-0.0 augustus_masked-scaffold13469-abinit-gene-0.1 augustus_masked-scaffold13856-abinit-gene-0.0 augustus_masked-scaffold13897-abinit-gene-0.0 augustus_masked-scaffold13922-abinit-gene-0.0 augustus_masked-scaffold14151-abinit-gene-0.3 augustus_masked-scaffold14292-abinit-gene-0.0 augustus_masked-scaffold14343-abinit-gene-0.0 augustus_masked-scaffold14447-abinit-gene-0.1 augustus_masked-scaffold14530-abinit-gene-0.0 augustus_masked-scaffold14649-abinit-gene-0.0 augustus_masked-scaffold14657-abinit-gene-0.0 augustus_masked-scaffold14787-abinit-gene-0.0 augustus_masked-scaffold14889-abinit-gene-0.0 augustus_masked-scaffold14918-abinit-gene-0.1 augustus_masked-scaffold15223-abinit-gene-0.5 augustus_masked-scaffold15232-abinit-gene-0.0
augustus_masked-scaffold15309-abinit-gene-0.1 augustus_masked-scaffold15369-abinit-gene-0.0 augustus_masked-scaffold15438-abinit-gene-0.0 augustus_masked-scaffold15496-abinit-gene-0.1 augustus_masked-scaffold15496-abinit-gene-0.2 augustus_masked-scaffold15588-abinit-gene-0.0 augustus_masked-scaffold15592-abinit-gene-0.0 augustus_masked-scaffold15621-abinit-gene-0.0 augustus_masked-scaffold15749-abinit-gene-0.0 augustus_masked-scaffold16070-abinit-gene-0.0 augustus_masked-scaffold16276-abinit-gene-0.2 augustus_masked-scaffold16320-abinit-gene-0.0 augustus_masked-scaffold16621-abinit-gene-0.0 augustus_masked-scaffold17250-abinit-gene-0.0 augustus_masked-scaffold17328-abinit-gene-0.0 augustus_masked-scaffold17364-abinit-gene-0.1 augustus_masked-scaffold17571-abinit-gene-0.2 augustus_masked-scaffold17578-abinit-gene-0.0 augustus_masked-scaffold17646-abinit-gene-0.0 augustus_masked-scaffold17844-abinit-gene-0.0 augustus_masked-scaffold17979-abinit-gene-0.1 augustus_masked-scaffold18224-abinit-gene-0.1 augustus_masked-scaffold18282-abinit-gene-0.0 augustus_masked-scaffold18418-abinit-gene-0.0 augustus_masked-scaffold18504-abinit-gene-0.0
augustus_masked-scaffold18534-abinit-gene-0.0 augustus_masked-scaffold18697-abinit-gene-0.1 augustus_masked-scaffold19095-abinit-gene-0.2 augustus_masked-scaffold19241-abinit-gene-0.1 augustus_masked-scaffold19268-abinit-gene-0.1 augustus_masked-scaffold19589-abinit-gene-0.0 augustus_masked-scaffold19814-abinit-gene-0.0 augustus_masked-scaffold20177-abinit-gene-0.0 augustus_masked-scaffold20561-abinit-gene-0.1 augustus_masked-scaffold20576-abinit-gene-0.0 augustus_masked-scaffold20700-abinit-gene-0.1 augustus_masked-scaffold20702-abinit-gene-0.0 augustus_masked-scaffold20756-abinit-gene-0.2 augustus_masked-scaffold20810-abinit-gene-0.0 augustus_masked-scaffold21111-abinit-gene-0.0 augustus_masked-scaffold21311-abinit-gene-0.0 augustus_masked-scaffold21313-abinit-gene-0.2 augustus_masked-scaffold21587-abinit-gene-0.0 augustus_masked-scaffold22235-abinit-gene-0.3 augustus_masked-scaffold22434-abinit-gene-0.0 augustus_masked-scaffold22438-abinit-gene-0.0 augustus_masked-scaffold22805-abinit-gene-0.1 augustus_masked-scaffold22906-abinit-gene-0.0 augustus_masked-scaffold23016-abinit-gene-0.1 augustus_masked-scaffold23040-abinit-gene-0.1
augustus_masked-scaffold23299-abinit-gene-0.0 augustus_masked-scaffold23535-abinit-gene-0.0 augustus_masked-scaffold23647-abinit-gene-0.0 augustus_masked-scaffold23651-abinit-gene-0.0 augustus_masked-scaffold23705-abinit-gene-0.0 augustus_masked-scaffold24078-abinit-gene-0.0 augustus_masked-scaffold24129-abinit-gene-0.0 augustus_masked-scaffold24140-abinit-gene-0.0 augustus_masked-scaffold24150-abinit-gene-0.0 augustus_masked-scaffold24373-abinit-gene-0.2 augustus_masked-scaffold24702-abinit-gene-0.0 augustus_masked-scaffold26311-abinit-gene-0.0 augustus_masked-scaffold26455-abinit-gene-0.1 augustus_masked-scaffold27600-abinit-gene-0.1 augustus_masked-scaffold27937-abinit-gene-0.0 augustus_masked-scaffold28088-abinit-gene-0.1 augustus_masked-scaffold28594-abinit-gene-0.0 augustus_masked-scaffold28644-abinit-gene-0.0 augustus_masked-scaffold29054-abinit-gene-0.0 augustus_masked-scaffold29634-abinit-gene-0.0 augustus_masked-scaffold29651-abinit-gene-0.0 augustus_masked-scaffold30351-abinit-gene-0.0 augustus_masked-scaffold30392-abinit-gene-0.0 augustus_masked-scaffold30944-abinit-gene-0.0 augustus_masked-scaffold31128-abinit-gene-0.0
